L-cysteine biosynthesis in Heyndrickxia sporothermodurans

Class: Amino-acid biosynthesis. Proteins placed by automatic annotation (unreviewed entries).

Sub-pathway: L-cysteine from L-serine
Step 1 of 2: serine O-acetyltransferase (EC 2.3.1.30). Genes: B4102_0046 (A0A150LGB8)
  L-serine + acetyl-CoA = O-acetyl-L-serine + CoA [RHEA:24560]
Step 2 of 2: cysteine synthase (EC 2.5.1.47). Genes: B4102_3436 (A0A150KRM7)
  O-acetyl-L-serine + hydrogen sulfide = L-cysteine + acetate [RHEA:14829]
